Organism: Limnobaculum parvum. Proteins placed by automatic annotation (unreviewed entries).

Sub-pathway: GMP from XMP (L-Gln route)
Step 1 of 1: GMP synthase (glutamine-hydrolyzing) (EC 6.3.5.2). Genes: guaA (HYN51_14015, A0A2Y9U1Y7)
  XMP + L-glutamine + ATP + H2O = GMP + L-glutamate + AMP + diphosphate + 2 H(+) [RHEA:11680]

Pathway: GMP biosynthesis (purine metabolism) in Limnobaculum parvum.
